Organism: Chlamydomonas reinhardtii
Source: MapMan bin assignment (MapMan 3, JGI v5.5)

Sugar kinases (1):
- CHLRE_03g185300v5 (uncharacterized protein)

MapMan bin: minor CHO metabolism > galactose > galactokinases;cell wall > precursor synthesis
Parent bin: minor CHO metabolism > galactose > galactokinases;cell wall
Child terms with annotated genes: minor CHO metabolism > galactose > galactokinases;cell wall > precursor synthesis > sugar kinases (1)
